Pathway: Quorum sensing - Staphylococcus lugdunensis HKU09-01
KEGG pathway slg02024
Organism: Staphylococcus lugdunensis HKU09-01 (Prokaryotes > Bacteria > Bacilli > Staphylococcus)
Derived from the reference map by orthology, which does not show that the pathway is active here.
Class: Cellular Processes > Cellular community - prokaryotes

Interactions and regulation (reference wiring, genes placed by orthology):
  Key: -> activation, -| inhibition, => induced expression, =| repressed expression, --- binding, -+- dissociation, ..> indirect effect, -/- lost interaction, ... state change.
  SLGD_00985 [agrD] is linked to SLGD_00984 [agrC] via AIP-1/AIP-2/AIP-3
  SLGD_00984 [agrC] -> SLGD_00983 [agrA] (phosphorylation)
  SLGD_00983 [agrA] => SLGD_00983 [agrA]; SLGD_00984 [agrC]; SLGD_00985 [agrD]; SLGD_00986 [agrB]; SLGD_00441 [psmB]/SLGD_00442 [psmB]
  SLGD_00889 [luxS] is linked to R-THMF (relation type not given)
  SLGD_00986 [agrB] is linked to SLGD_00984 [agrC] via GBAP
  SLGD_00021 [nisK] -> SLGD_00022 [nisR] (phosphorylation)
  SLGD_00022 [nisR] => SLGD_00021 [nisK]; SLGD_00022 [nisR]; SLGD_00590 [nisF]; SLGD_00589 [nisE]; SLGD_00588 [epiG]

Genes:
  SLGD_00889: S-ribosylhomocysteine lyase/Autoinducer-2 production protein LuxS [K07173; EC 4.4.1.21]
  SLGD_01587: RNA-binding protein Hfq [K03666]
  SLGD_01464: Anthranilate synthase, aminase component/TrpAa [K01657; EC 4.1.3.27]
  SLGD_01465: Anthranilate synthase, amidotransferase component TrpAb [K01658; EC 4.1.3.27]
  SLGD_00056: DNA-binding response regulator KdpE [K07667]
  SLGD_02468: hypothetical protein [K13075; EC 3.1.1.81]
  SLGD_00351: cell wall associated biofilm protein [K20276]
  SLGD_01668: Long-chain-fatty-acid--CoA ligase [K01897; EC 6.2.1.3]
  SLGD_01162: Diaminohydroxyphosphoribosylaminopyrimidine deaminase/5-amino-6-(5-phosphoribosylamino)uracil reductase [K11752; EC 3.5.4.26, 1.1.1.193]
  SLGD_02207: Integral membrane protein [K09936]
  SLGD_00985: AgrD [K07800]
  SLGD_00986: accessory gene regulator B (AgrB) [K07813]
  SLGD_00984: Histidine kinase of the competence regulon ComD [K07706; EC 2.7.13.3]
  SLGD_00983: Accessory gene regulator A [K07707]
  SLGD_00441: Slush B [K20337]
  SLGD_00442: Slush B [K20337]
  SLGD_01168: Repressor of toxins Rot [K20338]
  SLGD_01875: Oligopeptide ABC transporter, periplasmic oligopeptide-binding protein oppA [K15580]
  SLGD_01879: Oligopeptide transport system permease protein oppB [K15581]
  SLGD_01878: Oligopeptide transport system permease protein oppC [K15582]
  SLGD_01877: Oligopeptide transport ATP-binding protein oppD [K15583]
  SLGD_01876: Oligopeptide transport ATP-binding protein oppF [K10823]
  SLGD_00199: Nickel ABC transporter, periplasmic nickel-binding protein NikA [K02035]
  SLGD_00626: Nickel ABC transporter, periplasmic nickel-binding protein NikA [K02035]
  SLGD_00200: Dipeptide transport system permease protein DppB [K02033]
  SLGD_00625: Dipeptide transport system permease protein DppB [K02033]
  SLGD_00201: oligopeptide permease, channel-forming protein [K02034]
  SLGD_00624: hypothetical protein [K02034]
  SLGD_00202: ABC transporter, ATP-binding protein [K02031]
  SLGD_00623: hypothetical protein [K02031]
  SLGD_00203: Nickel transport ATP-binding protein nikE [K02032]
  SLGD_00051: Tagatose 1,6-diphosphate aldolase [K01635; EC 4.1.2.40]
  SLGD_00828: Tagatose 1,6-diphosphate aldolase [K01635; EC 4.1.2.40]
  SLGD_00245: OxaI/YidC membrane insertion protein [K03217]
  SLGD_00563: OxaI/YidC membrane insertion protein [K03217]
  SLGD_00932: OxaI/YidC membrane insertion protein [K03217]
  SLGD_01839: Competence transcription factor [K02250]
  SLGD_01284: Protein-export membrane protein SecD/Protein-export membrane protein SecF [K12257]
  SLGD_02354: Preprotein translocase subunit SecE [K03073]
  SLGD_02048: Preprotein translocase subunit SecG [K03075]
  SLGD_00792: Preprotein translocase secY subunit [K03076]
  SLGD_01283: Preprotein translocase subunit YajC [K03210]
  SLGD_02074: Protein export cytoplasm protein SecA ATPase RNA helicase [K03070; EC 7.4.2.8]
  SLGD_01671: Signal recognition particle receptor protein FtsY, alpha subunit [K03110]
  SLGD_01669: Signal recognition particle, subunit Ffh SRP54 [K03106; EC 3.6.5.4]
  SLGD_00006: beta-hemolysin [K01114; EC 3.1.4.3]
  SLGD_00021: two-component sensor histidine kinase [K20487; EC 2.7.13.3]
  SLGD_00022: response regulator [K20488]
  SLGD_00590: Bacitracin transport ATP-binding protein bcrA [K20490]
  SLGD_00589: Lantibiotic ABC transporter permease [K20491]
  SLGD_00588: BsaG protein [K20494]
